Pathway: Carbapenem biosynthesis - Chloroflexus aggregans
KEGG pathway cag00332
Organism: Chloroflexus aggregans (Prokaryotes > Bacteria > Chloroflexota > Chloroflexus)
The steps and any description are KEGG's general ones. This genome's genes are matched to them by orthology.
Class: Metabolism > Biosynthesis of other secondary metabolites

Carbapenems are broad-spectrum beta-lactam antibiotics, which are often considered as the antibiotics of last resort. A naturally occurring carbapenem, thienamycin, was first discovered in Streptomyces cattleya. This diagram shows how a simple carbapenem, carbapenem-3-carboxylate, is synthesized from malonyl-CoA and pyrroline-5-carboxylate. For structurally complex carbapenems, such as thienamycin, olivanic acid, epi-thienamycin and carbapenems of the OA-6129 group, uncertainty remains about the mechanism and timing for the inversion of the C-5 carbapenam bridgehead, the desaturation of the C-2/C-3 bond and the attachment of the C-2 and C-6 side chains.

## Reactions
* L-Glutamate => L-Glutamyl 5-phosphate. ATP + L-Glutamate <=> ADP + L-Glutamyl 5-phosphate (R00239, EC 2.7.2.11). Catalysed by glutamate 5-kinase: Cagg_2272.
* L-Glutamyl 5-phosphate => L-Glutamate 5-semialdehyde. L-Glutamate 5-semialdehyde + Orthophosphate + NADP+ <=> L-Glutamyl 5-phosphate + NADPH + H+ (R03313, EC 1.2.1.41). Catalysed by glutamate-5-semialdehyde dehydrogenase: Cagg_3350.
